Organism: Acetobacter pasteurianus. Proteins placed by automatic annotation (unreviewed entries).

Member: cellulose synthase (UDP-forming) (EC 2.4.1.12). Genes: APE01nite_12520 (A0A4Y3TXH1)
  [(1->4)-beta-D-glucosyl](n) + UDP-alpha-D-glucose = [(1->4)-beta-D-glucosyl](n+1) + UDP + H(+) [RHEA:19929]
Other members. Genes: wssE (APE01nite_12530, A0A4Y3TST0), bcsB (APE01nite_12560, A0A4Y3TVD5)

Pathway: bacterial cellulose biosynthesis (glycan metabolism) in Acetobacter pasteurianus.
